Gut microbiome atlas model msp_0933: Tryptophan metabolism
Organism: unclassified Blautia (metagenomic species pangenome msp_0933)
5 reactions.
The model file names no subsystems; reactions are grouped by the subsystem or pathway that their identifiers have in BiGG, VMH, KEGG or MetaCyc, so a group may be only a fragment of its pathway.

reaction | equation | compartment | EC | gene rule | PMID
L-Tryptophan decarboxy-lyase | L-Tryptophan + H+ => CO2 + Tryptamine | cytosol | 4.1.1.28 | - | -
Indole-3-acetaldehyde:NAD+ oxidoreductase | H2O + NAD + Indoleacetaldehyde => NADH + 2 H+ + Indoleacetate | cytosol | 1.2.1.3 | - | -
5-Hydroxy-L-tryptophan decarboxy-lyase | H+ + 5-Hydroxy-L-tryptophan => CO2 + Serotonin | cytosol | 4.1.1.28 | - | -
5-Hydroxyindoleacetaldehyde:NAD+ oxidoreductase | H2O + NAD + 5-Hydroxyindoleacetaldehyde => NADH + 2 H+ + 5-Hydroxyindoleacetate | cytosol | 1.2.1.3 | - | -
5-Hydroxykynurenamine decarboxy-lyase | H+ + 5-Hydroxykynurenine => CO2 + 5-Hydroxykynurenamine | cytosol | 4.1.1.28 | - | -